Vibrio cholerae 10432-62
========================

Carbohydrate-active enzymes of this genome, by CAZy family (locus or protein name [GenBank protein]).
Taxonomy ID: 666
Lineage: cellular organisms; Bacteria; Pseudomonadati; Pseudomonadota; Gammaproteobacteria; Vibrionales; Vibrionaceae; Vibrio
Glycoside Hydrolases (GH) in 34 proteins; GlycosylTransferases (GT) in 22 proteins; Polysaccharide Lyases (PL) in 1 proteins; Carbohydrate Esterases (CE) in 5 proteins; Auxiliary Activitys (AA) in 2 proteins; Carbohydrate-Binding Modules (CBM) in 18 proteins

GH1
  VAB027_2201 [AKB07766.1]
GH2
  VAB027_2968 [AKB07288.1]
GH3
  VAB027_3156 (NagZ) [AKB05528.1]
GH4
  VAB027_1960 [AKB06676.1]
GH9
  VAB027_3233 [AKB06552.1]
GH13
  VAB027_330 [AKB06304.1]
  VAB027_1547 (TreC) [AKB05814.1]
GH18+CBM5
  VAB027_1756 [AKB06896.1]
GH19+CBM5
  VAB027_1425 [AKB05619.1]
GH20
  VAB027_2859 (ChB) [AKB05254.1]
  VAB027_3235 [AKB05499.1]
GH23
  VAB027_3149 [AKB07259.1]
  VAB027_3373 [AKB05227.1]
  VAB027_1508 [AKB08175.1]
GH23+CBM50+CBM50+CBM50
  VAB027_2879 [AKB05302.1]
GH32
  VAB027_511 [AKB05629.1]
GH36
  VAB027_2337 [AKB06537.1]
GH73
  VAB027_2834 (FlgJ) [AKB08481.1]
GH77
  VAB027_1007 (MalQ) [AKB06337.1]
GH94
  VAB027_3236 [AKB07914.1]
GH102
  VAB027_2949 [AKB05948.1]
GH103
  VAB027_2595 [AKB08434.1]
GH108
  VAB027_280 [AKB05723.1]
GH186
  VAB027_1964 [AKB06263.1]
GHnc
  VAB027_797 [AKB06999.1]
  VAB027_2103 [AKB05035.1]
  VAB027_2654 [AKB08495.1]
  VAB027_1638 (RlpA) [AKB07534.1]
GT1
  VAB027_3110 [AKB06172.1]
GT2
  VAB027_1963 [AKB06127.1]
  VAB027_3626 [AKB06025.1]
GT4
  VAB027_1617 [AKB08498.1]
  VAB027_3589 [AKB05413.1]
GT4+CE4
  VAB027_3611 [AKB08133.1]
GT5
  VAB027_2371 (GlgA) [AKB07794.1]
GT9
  VAB027_3615 (WaaF) [AKB08599.1]
  VAB027_3625 [AKB06555.1]
  VAB027_3627 [AKB06311.1]
GT19
  VAB027_2888 (LpxB) [AKB06070.1]
GT25
  VAB027_3614 [AKB05560.1]
GT26
  VAB027_1619 [AKB05100.1]
GT28
  VAB027_3028 (MurG) [AKB07228.1]
GT30
  VAB027_3617 [AKB06733.1]
GT32
  VAB027_3616 [AKB07323.1]
GT35
  VAB027_1008 (GlgP) [AKB08528.1]
GT51
  VAB027_255 [AKB06138.1]
  VAB027_3246 (MrcB) [AKB05042.1]
GT119
  VAB027_3029 (FtsW) [AKB07334.1]
  VAB027_1639 (MrdB) [AKB08186.1]
GT121
  VAB027_3613 [AKB08382.1]
PLnc
  VAB027_1621 [AKB07187.1]
CE4+CBM12+CBM12
  VAB027_1956 [AKB07441.1]
CE9
  VAB027_1680 (NagA) [AKB08099.1]
  VAB027_2455 (NagA) [AKB06905.1]
CE11
  VAB027_3023 (LpxC) [AKB05340.1]
AA10+CBM5
  VAB027_892 [AKB07473.1]
AA10+CBM73
  VAB027_373 [AKB06875.1]
CBM5+CBM73+GH18
  VAB027_2592 [AKB06416.1]
CBM5+GH18
  VAB027_476 [AKB06609.1]
CBM40+GH33+CBMnc+GH33
  VAB027_2456 (NanH) [AKB08334.1]
CBM41+CBM41+CBM48+GH13
  VAB027_195 (PulA) [AKB08274.1]
CBM48+GH13
  VAB027_1006 (GlgB) [AKB07957.1]
  VAB027_1102 (GlgX) [AKB08577.1]
CBM50
  VAB027_35 [AKB07640.1]
  VAB027_3316 [AKB05107.1]
CBM50+CBM50+CBM50
  VAB027_3488 [AKB05593.1]